Organism: Cylindrobasidium torrendii FP15055 ss-10. Proteins placed by automatic annotation (unreviewed entries).

Sub-pathway: (S)-malate from isocitrate
Step 2 of 2: malate synthase (EC 2.3.3.9). Genes: CYLTODRAFT_423406 (A0A0D7B8D7), CYLTODRAFT_433920 (A0A0D7BUI7)
  glyoxylate + acetyl-CoA + H2O = (S)-malate + CoA + H(+) [RHEA:18181]

Pathway: glyoxylate cycle (carbohydrate metabolism) in Cylindrobasidium torrendii FP15055 ss-10.
